A KEGG organism pathway
Organism: Fibrella aestuarina (Prokaryotes > Bacteria > Bacteroidota > Fibrella)
Projected from a reference pathway through KEGG orthologs, so not all of it need apply to this organism.

[Reaction sequence 1 (genes listed for only part of it)]
(1) Phosphoenolpyruvate => (2R)-O-Phospho-3-sulfolactate. (2R)-O-Phospho-3-sulfolactate <=> Sulfite + Phosphoenolpyruvate (R07476, EC 4.4.1.19). Catalysed by phosphosulfolactate synthase: FAES_0308.
(2) (2R)-O-Phospho-3-sulfolactate => (2R)-3-Sulfolactate. (2R)-O-Phospho-3-sulfolactate + H2O <=> (2R)-3-Sulfolactate + Orthophosphate (R05789, EC 3.1.3.71). Catalysed by 2-phosphosulfolactate phosphatase: FAES_0026.
(3) (2R)-3-Sulfolactate => 3-Sulfopyruvate. (2R)-3-Sulfolactate + NAD+ <=> 3-Sulfopyruvate + NADH + H+ (R07136, EC 1.1.1.37). Catalysed by malate dehydrogenase: FAES_4618.
(4) 3-Sulfopyruvate => Sulfoacetaldehyde. Reaction R05774. No gene is listed for this step.
(5) Sulfoacetaldehyde => Coenzyme M. Reaction R09153. No gene is listed for this step.

[Reaction sequence 2 (genes listed for only part of it)]
(1) 3-Phospho-D-glycerate => 3-Phosphonooxypyruvate. 3-Phospho-D-glycerate + NAD+ <=> 3-Phosphonooxypyruvate + NADH + H+ (R01513, EC 1.1.1.95). Catalysed by D-3-phosphoglycerate dehydrogenase / 2-oxoglutarate reductase: FAES_4160, FAES_4819.
(2) 3-Phosphonooxypyruvate => O-Phospho-L-serine. O-Phospho-L-serine + 2-Oxoglutarate <=> 3-Phosphonooxypyruvate + L-Glutamate (R04173, EC 2.6.1.52). Catalysed by phosphoserine aminotransferase: FAES_3688, FAES_4159.
(3) O-Phospho-L-serine => L-Serine. Reaction R00582. No gene is listed for this step.

[Reaction sequence 3 (genes listed for only part of it)]
(1) Formaldehyde => Glycerone. Reaction R01440. No gene is listed for this step.
(2) Glycerone => Glycerone phosphate. Reaction R01011. No gene is listed for this step.
(3) Glycerone phosphate <=> D-Fructose 1,6-bisphosphate. D-Fructose 1,6-bisphosphate <=> Glycerone phosphate + D-Glyceraldehyde 3-phosphate (R01068, EC 4.1.2.13). Catalysed by fructose-bisphosphate aldolase, class II: FAES_3830.
(4) D-Fructose 1,6-bisphosphate => D-Fructose 6-phosphate. D-Fructose 1,6-bisphosphate + H2O <=> D-Fructose 6-phosphate + Orthophosphate (R00762, EC 3.1.3.11). Catalysed by fructose-1,6-bisphosphatase I: FAES_5256.

[Further reactions]
* Glycine => L-Serine. 5,10-Methylenetetrahydrofolate + Glycine + H2O <=> Tetrahydrofolate + L-Serine (R00945, EC 2.1.2.1). Catalysed by glycine hydroxymethyltransferase: FAES_1241.
* 2-Phospho-D-glycerate <=> Phosphoenolpyruvate. 2-Phospho-D-glycerate <=> Phosphoenolpyruvate + H2O (R00658, EC 4.2.1.11). Catalysed by enolase 1/2/3: FAES_1210.
* Oxaloacetate => (S)-Malate. (S)-Malate + NAD+ <=> Oxaloacetate + NADH + H+ (R00342, EC 1.1.1.37). Catalysed by malate dehydrogenase: FAES_4618.
* Acetate <=> Acetyl-CoA. ATP + Acetate + CoA <=> AMP + Diphosphate + Acetyl-CoA (R00235, EC 6.2.1.1). Catalysed by acetyl-CoA synthetase: FAES_2797.
* D-Fructose 6-phosphate => D-Fructose 1,6-bisphosphate. ATP + D-Fructose 6-phosphate <=> ADP + D-Fructose 1,6-bisphosphate (R00756, EC 2.7.1.11). Catalysed by 6-phosphofructokinase 1: FAES_0429; 6-phosphofructokinase 2: FAES_0406.
* L-Serine => 5,10-Methylenetetrahydromethanopterin. L-Serine + 5,6,7,8-Tetrahydromethanopterin <=> 5,10-Methylenetetrahydromethanopterin + Glycine + H2O (R09099, EC 2.1.2.1). Catalysed by glycine hydroxymethyltransferase: FAES_1241.
* 2-Phospho-D-glycerate <=> 3-Phospho-D-glycerate (R01518, EC 5.4.2.11, 5.4.2.12). Catalysed by 2,3-bisphosphoglycerate-dependent phosphoglycerate mutase: FAES_0040; 2,3-bisphosphoglycerate-independent phosphoglycerate mutase: FAES_1213.

Name of this pathway: Methane metabolism - Fibrella aestuarina
KEGG pathway fae00680
Class: Metabolism > Energy metabolism
